Organism: Bacillus infantis NRRL B-14911. Proteins placed by automatic annotation (unreviewed entries).

Sub-pathway: 2-dehydro-3-deoxy-D-gluconate from pectin
Step 1 of 5: pectinesterase (EC 3.1.1.11). Genes: N288_10755 (U5L8A0), N288_10750 (U5L9I4)
  [(1->4)-alpha-D-galacturonosyl methyl ester](n) + n H2O = [(1->4)-alpha-D-galacturonosyl](n) + n methanol + n H(+) [RHEA:22380]
Step 4 of 5: 5-dehydro-4-deoxy-D-glucuronate isomerase (EC 5.3.1.17). Genes: kduI (N288_10805, U5L8B1)
  5-dehydro-4-deoxy-D-glucuronate = 3-deoxy-D-glycero-2,5-hexodiulosonate [RHEA:23896]

Pathway: pectin degradation (glycan metabolism) in Bacillus infantis NRRL B-14911.
